Organism: Chara braunii
Source: MapMan bin assignment (PLAZA 5.0)

Genes assigned to this bin (1):
- CBR_g57043

MapMan bin: RNA biosynthesis > RNA polymerase II-dependent transcription > transcription initiation > TATA box-binding protein (TBP) regulation > TBP-associated factor (MOT1)
Identifier: 15.3.3.6.2
Parent bin: RNA biosynthesis > RNA polymerase II-dependent transcription > transcription initiation > TATA box-binding protein (TBP) regulation
